MapMan bin: RNA processing > pre-mRNA splicing > U2-type-intron-specific major spliceosome > U2 small nuclear ribonucleoprotein particle (snRNP) > snRNP-associated protein (SR140)
Species: Brassica rapa
Database: MapMan bin assignment (PLAZA 5.0)
Identifier: 16.2.1.2.10
Parent bin: RNA processing > pre-mRNA splicing > U2-type-intron-specific major spliceosome > U2 small nuclear ribonucleoprotein particle (snRNP)

Genes assigned to this bin (2):
- BraA09t36277Z
- BraA06t26506Z
